L-methionine biosynthesis via de novo pathway in Erwinia typographi

Class: Amino-acid biosynthesis. Proteins placed by automatic annotation (unreviewed entries).

Sub-pathway: L-homoserine from L-aspartate
Step 1 of 3: aspartate kinase (EC 2.7.2.4). Genes: NG99_23140 (A0A0A3YLD5)
  L-aspartate + ATP = 4-phospho-L-aspartate + ADP [RHEA:23776]
Step 1 of 3: aspartate kinase (EC 2.7.2.4); homoserine dehydrogenase (EC 1.1.1.3). Genes: metL (NG99_03925, A0A0A3Z8W7), thrA (NG99_22020, A0A0A3ZRZ6)
  L-aspartate + ATP = 4-phospho-L-aspartate + ADP [RHEA:23776]
  L-homoserine + NAD(+) = L-aspartate 4-semialdehyde + NADH + H(+) [RHEA:15757]
  L-homoserine + NADP(+) = L-aspartate 4-semialdehyde + NADPH + H(+) [RHEA:15761]
Step 2 of 3: aspartate-semialdehyde dehydrogenase (EC 1.2.1.11). Genes: asd (NG99_17455, A0A0A3Z014)
  L-aspartate 4-semialdehyde + phosphate + NADP(+) = 4-phospho-L-aspartate + NADPH + H(+) [RHEA:24284]

Sub-pathway: L-methionine from L-homocysteine (MetH route)
Step 1 of 1: methionine synthase (EC 2.1.1.13). Genes: metH (NG99_23095, A0A0A3YQ17)
  (6S)-5-methyl-5,6,7,8-tetrahydrofolate + L-homocysteine = (6S)-5,6,7,8-tetrahydrofolate + L-methionine [RHEA:11172]

Sub-pathway: O-succinyl-L-homoserine from L-homoserine
Step 1 of 1: homoserine O-succinyltransferase (EC 2.3.1.46). Genes: metAS (NG99_23070, A0A0A3YQ12)
  L-homoserine + succinyl-CoA = O-succinyl-L-homoserine + CoA [RHEA:22008]

Not placed at a step:
Other members. Genes: NG99_22935 (A0A0A3YQC1)
